Pyrimidine catabolism in Flexistipes sinusarabici DSM 4947
Subsystem of EMBL GEMs Flexistipes sinusarabici DSM 4947, a genome-scale metabolic model of Flexistipes sinusarabici DSM 4947. It holds 3 reactions and 2 genes.
The model file names no subsystems; reactions are grouped by the subsystem or pathway that their identifiers have in BiGG, VMH, KEGG or MetaCyc, so a group may be only a fragment of its pathway.

- 5,6-dihydrouracil + H2O -> H+ + N-Carbamoyl-beta-alanine in the cytosol. Dihydropyrimidinase (5,6-dihydrouracil) (EC 3.5.2.2), no gene assigned.
- 2 H+ + H2O + N-Carbamoyl-beta-alanine -> Beta-Alanine + CO2 + Ammonium in the cytosol. B-ureidopropionase (EC 3.5.1.6), encoded by WP_013885803.1.
- 5,6-dihydrouracil + NADP+ <-> H+ + NADPH + Uracil in the cytosol. Dihydrouracil dehydrogenase (NADP) (EC 1.3.1.2), encoded by WP_013887356.1.